Organism: Halomonas eurihalina. Proteins placed by automatic annotation (unreviewed entries).

Sub-pathway: FMN from riboflavin (ATP route)
Step 1 of 1: riboflavin kinase (EC 2.7.1.26); FAD synthase (EC 2.7.7.2). Genes: ribF (FZZ93_11870, A0A5D9CY81)
  riboflavin + ATP = FMN + ADP + H(+) [RHEA:14357]
  FMN + ATP + H(+) = FAD + diphosphate [RHEA:17237]

Pathway: FMN biosynthesis (cofactor biosynthesis) in Halomonas eurihalina.
